pterostilbene biosynthesis

Organism: Citrus sinensis
Source: SweetorangeCyc enzyme list, placed on PMN pathways by enzyme name (computationally predicted pathway/genome database)

Identifier: PWY-6665
Pathway class: Stilbene Biosynthesis
Linked pathways: trans-resveratrol -> resveratrol biosynthesis
Expected taxonomic range: Viridiplantae
Expected taxonomic range: Viridiplantae
References: PMID 18799660, 21116625, 21056131, 20807001

Summary (from the reference record of this pathway):
The compound pterostilbene is a stilbene produced by a number of plants as a defense response compound. Its localization varies in different plant species, it is commonly found in leaves and fruits such as Vitis vinifera and blueberries, in the heartwood of sandalwood trees, and in barks of Guibourtia tessmanii [PMID 12150803]. pterostilbene has been subjected to a number of pharmacological studies because of their known medicinal properties in folk medicine. Its chemical structure is very similar to resveratrol, but because of its double methylated nature it carries higher bioavailability [PMID 21116625], and thus has a higher transport rate into cells. Based on animal studies, pterostilbene has been shown to be effective as an antineoplastic [PMID 21056131] antiinflammatory as well as anti-oxidant agent and all these properties are reviewed in this monograph [PMID 20807001]. In this pathway, the methyltransferase enzymes responsible for the formation of pterostilbene from the precursor resveratrol via resveratrol monomethyl ether has been cloned [PMID 18799660].

Reactions in order:
1. S-adenosyl-L-methionine + trans-resveratrol => 3-methoxy-4',5-dihydroxy-trans-stilbene + S-adenosyl-L-homocysteine + H+ (RXN-11895)
   enzyme: resveratrol O-methyltransferase, encoded by ORANGE1.1G046346M.G, ORANGE1.1G041844M.G, ORANGE1.1G041850M.G, ORANGE1.1G043665M.G, ORANGE1.1G036440M.G, ORANGE1.1G018205M.G
2. S-adenosyl-L-methionine + 3-methoxy-4',5-dihydroxy-trans-stilbene => pterostilbene + S-adenosyl-L-homocysteine + H+ (RXN-11896)
   enzyme: 3-methoxy-4',5-dihydroxy-trans-stilbene methyltransferase, encoded by ORANGE1.1G046346M.G, ORANGE1.1G041844M.G, ORANGE1.1G041850M.G, ORANGE1.1G043665M.G, ORANGE1.1G036440M.G, ORANGE1.1G018205M.G

Genes (6): ORANGE1.1G046346M.G, ORANGE1.1G041844M.G, ORANGE1.1G041850M.G, ORANGE1.1G043665M.G, ORANGE1.1G036440M.G, ORANGE1.1G018205M.G
